Chorismate biosynthesis in Streptomyces roseirectus

Class: Metabolic intermediate biosynthesis. Proteins placed by automatic annotation (unreviewed entries).

Sub-pathway: chorismate from D-erythrose 4-phosphate and phosphoenolpyruvate
Step 1 of 7: 3-deoxy-7-phosphoheptulonate synthase (EC 2.5.1.54). Genes: IAG44_13955 (A0A7H0ICC2), IAG44_29605 (A0A7H0IK69), IAG44_38400 (A0A7H0IPN3), IAG44_38940 (A0A7H0IPX4)
  D-erythrose 4-phosphate + phosphoenolpyruvate + H2O = 7-phospho-2-dehydro-3-deoxy-D-arabino-heptonate + phosphate [RHEA:14717]
Step 2 of 7: 3-dehydroquinate synthase (EC 4.2.3.4). Genes: aroB (IAG44_33140, A0A7H0IM17)
  7-phospho-2-dehydro-3-deoxy-D-arabino-heptonate = 3-dehydroquinate + phosphate [RHEA:21968]
Step 3 of 7: 3-dehydroquinate dehydratase (EC 4.2.1.10). Genes: aroQ (IAG44_30495, A0A7H0IKN1)
  3-dehydroquinate = 3-dehydroshikimate + H2O [RHEA:21096]
Step 4 of 7: shikimate dehydrogenase (NADP(+)) (EC 1.1.1.25); quinate/shikimate dehydrogenase [NAD(P)(+)] (EC 1.1.1.282); quinate/shikimate dehydrogenase (NAD(+)) (EC 1.1.1.24). Genes: aroE (IAG44_06740, A0A7H0I8Q3)
  shikimate + NADP(+) = 3-dehydroshikimate + NADPH + H(+) [RHEA:17737]
  shikimate + NAD(+) = 3-dehydroshikimate + NADH + H(+) [RHEA:17741]
  L-quinate + NAD(+) = 3-dehydroquinate + NADH + H(+) [RHEA:22364]
Step 5 of 7: shikimate kinase (EC 2.7.1.71). Genes: aroK (IAG44_33135, A0A7H0IM16), aroK (IAG44_13935, A0A7H0ISI1)
  shikimate + ATP = 3-phosphoshikimate + ADP + H(+) [RHEA:13121]
Step 6 of 7: 3-phosphoshikimate 1-carboxyvinyltransferase (EC 2.5.1.19). Genes: aroA (IAG44_13245, A0A7H0IC00), aroA (IAG44_26225, A0A7H0IIG1)
  3-phosphoshikimate + phosphoenolpyruvate = 5-O-(1-carboxyvinyl)-3-phosphoshikimate + phosphate [RHEA:21256]
Step 7 of 7: chorismate synthase (EC 4.2.3.5). Genes: aroC (IAG44_13930, A0A7H0ICB9), aroC (IAG44_33130, A0A7H0IM15)
  5-O-(1-carboxyvinyl)-3-phosphoshikimate = chorismate + phosphate [RHEA:21020]
